# Dioxin degradation - Mycolicibacterium gadium
KEGG pathway mgad00621
Organism: Mycolicibacterium gadium (Prokaryotes > Bacteria > Actinomycetota > Mycolicibacterium)
Projected from a reference pathway through KEGG orthologs, so not all of it need apply to this organism.
Class: Metabolism > Xenobiotics biodegradation and metabolism

Reactions
2-Hydroxy-2,4-pentadienoate => 4-Hydroxy-2-oxopentanoate. 2-Hydroxy-2,4-pentadienoate + H2O <=> 4-Hydroxy-2-oxopentanoate (R02601, EC 4.2.1.80). Catalysed by 2-keto-4-pentenoate hydratase: MGAD_32360, MGAD_37080.
4-Hydroxy-2-oxopentanoate => Pyruvate + Acetaldehyde. Acetaldehyde + Pyruvate <=> 4-Hydroxy-2-oxopentanoate (R00750, EC 4.1.3.39). Catalysed by 4-hydroxy 2-oxovalerate aldolase: bphI-2 (MGAD_37060).
Acetaldehyde => Acetyl-CoA. Acetaldehyde + CoA + NAD+ <=> Acetyl-CoA + NADH + H+ (R00228, EC 1.2.1.10). Catalysed by acetaldehyde dehydrogenase: mhpF (MGAD_37070).
